Organism: Marixanthomonas ophiurae. Proteins placed by automatic annotation (unreviewed entries).

Sub-pathway: L-serine from 3-phospho-D-glycerate
Step 2 of 3: phosphoserine transaminase (EC 2.6.1.52). Genes: serC (DZ858_13990, A0A3E1Q887)
  O-phospho-L-serine + 2-oxoglutarate = 3-phosphooxypyruvate + L-glutamate [RHEA:14329]
  4-(phosphooxy)-L-threonine + 2-oxoglutarate = (R)-3-hydroxy-2-oxo-4-phosphooxybutanoate + L-glutamate [RHEA:16573]

Pathway: L-serine biosynthesis (amino-acid biosynthesis) in Marixanthomonas ophiurae.
